One subsystem of Gut microbiome atlas model msp_0272, a genome-scale metabolic model of unclassified Blautia (metagenomic species pangenome msp_0272): 5 reactions.
The model file names no subsystems; reactions are grouped by the subsystem or pathway that their identifiers have in BiGG, VMH, KEGG or MetaCyc, so a group may be only a fragment of its pathway.

1. D-Glucuronolactone:NAD+ oxidoreductase, EC 1.2.1.3
   2 H2O + NAD + Glucurone => NADH + 3 H+ + D-Glucarate  (cytosol)

2. D-Glucarate hydro-lyase, EC 4.2.1.40
   D-Glucarate => H2O + 5-Dehydro-4-deoxy-D-glucarate  (cytosol)

3. D-glucarate hydro-lyase, EC 4.2.1.40
   D-Glucarate => H2O + 2-Dehydro-3-deoxy-D-glucarate  (cytosol)

4. D-galactarate hydro-lyase, EC 4.2.1.42
   D-Mucic acid => H2O + 5-Dehydro-4-deoxy-D-glucarate  (cytosol)

5. rxn07489, EC 3.1.3.-
   H2O + L-Galactose 1-phosphate => Phosphate + H+ + L-Galactose  (cytosol)

Subsystem: Ascorbate and aldarate metabolism